Starch and sucrose metabolism - Anaerocellum diazotrophicum
KEGG pathway cdia00500
Organism: Anaerocellum diazotrophicum (Prokaryotes > Bacteria > other Bacillota > Caldicellulosiruptor)
Projected from a reference pathway through KEGG orthologs, so not all of it need apply to this organism.
Only part of this genome's gene assignments is listed here.
Class: Metabolism > Carbohydrate metabolism

Glycogen biosynthesis, glucose-1P => glycogen/starch (module M00854, complete in this genome)
1) D-Glucose 1-phosphate => UDP-glucose. UTP + D-Glucose 1-phosphate <=> Diphosphate + UDP-glucose (R00289, EC 2.7.7.9). Catalysed by UTP--glucose-1-phosphate uridylyltransferase: gtaB (CaldiYA01_13540).
2) UDP-glucose => Amylose. Reaction R00292.
3) From the substrate of step 1: D-Glucose 1-phosphate => ADP-glucose. ATP + D-Glucose 1-phosphate <=> Diphosphate + ADP-glucose (R00948, EC 2.7.7.27). Catalysed by glucose-1-phosphate adenylyltransferase: glgC_1 (CaldiYA01_18960), glgC_2 (CaldiYA01_18970).
4) ADP-glucose => Amylose. ADP-glucose + Amylose <=> ADP + Amylose (R02421, EC 2.4.1.21). Catalysed by starch synthase: glgA (CaldiYA01_18980).
5) Amylose <=> Starch (R02110, EC 2.4.1.18). Catalysed by 1,4-alpha-glucan branching enzyme: glgB (CaldiYA01_18950).

Further reactions
* Starch => D-Glucose 1-phosphate. Starch + Orthophosphate <=> Amylose + D-Glucose 1-phosphate (R02111, EC 2.4.1.1). Catalysed by glycogen phosphorylase: CaldiYA01_02470, glgP (CaldiYA01_18990); pullulanase: CaldiYA01_18460, pulA (CaldiYA01_20060).
* D-Glucose => D-Glucose 6-phosphate. ATP + D-Glucose <=> ADP + D-Glucose 6-phosphate (R00299, EC 2.7.1.2). Catalysed by glucokinase: CaldiYA01_19010.
* alpha,alpha-Trehalose => D-Glucose + beta-D-Glucose 1-phosphate. alpha,alpha-Trehalose + Orthophosphate <=> D-Glucose + beta-D-Glucose 1-phosphate (R02727, EC 2.4.1.64). Catalysed by alpha,alpha-trehalose phosphorylase: CaldiYA01_20330.
* D-Glucose 6-phosphate <=> D-Fructose 6-phosphate (R00771, EC 5.3.1.9). Catalysed by glucose/mannose-6-phosphate isomerase: CaldiYA01_18350.
* Cellobiose => D-Glucose. Cellobiose + H2O <=> 2 D-Glucose (R00306, EC 3.2.1.21). Catalysed by beta-glucosidase: CaldiYA01_01700; beta-glucosidase: CaldiYA01_19940.
* Cellobiose => D-Glucose 1-phosphate + D-Glucose. Cellobiose + Orthophosphate <=> D-Glucose 1-phosphate + D-Glucose (R00952, EC 2.4.1.20). Catalysed by cellobiose phosphorylase: CaldiYA01_19920.
* Cellulose => Cellodextrin. Cellulose + H2O <=> Cellulose + Cellodextrin (R11307, EC 3.2.1.4). Catalysed by endoglucanase: CaldiYA01_18650, CaldiYA01_21590.
* Cellodextrin => Cellobiose + D-Glucose. Cellodextrin + (n-2) H2O <=> (n-2) D-Glucose + Cellobiose (R02887, EC 3.2.1.21). Catalysed by beta-glucosidase: CaldiYA01_01700; beta-glucosidase: CaldiYA01_19940.
* Cellodextrin <=> Cellobiose (R11308, EC 3.2.1.4). Catalysed by endoglucanase: CaldiYA01_18650, CaldiYA01_21590.
* Starch => D-Glucose. Starch + H2O <=> D-Glucose + Starch (R01790, EC 3.2.1.3). Catalysed by glucoamylase: CaldiYA01_21670.
* Starch <=> Dextrin + Maltose (R02112, EC 3.2.1.1, 3.2.1.133). Catalysed by alpha-amylase: CaldiYA01_02330, CaldiYA01_19950; cyclomaltodextrinase / maltogenic alpha-amylase / neopullulanase: dexC (CaldiYA01_02440).
* Dextrin => D-Glucose. Dextrin + H2O <=> D-Glucose + Dextrin (R01791, EC 3.2.1.10, 3.2.1.3). Catalysed by glucoamylase: CaldiYA01_21670; oligo-1,6-glucosidase: CaldiYA01_22440.
* Cyclomaltodextrin => Maltodextrin. Cyclomaltodextrin + H2O <=> Maltodextrin (R03122, EC 3.2.1.54). Catalysed by cyclomaltodextrinase / maltogenic alpha-amylase / neopullulanase: dexC.
* Maltodextrin => Maltose. Maltodextrin + H2O <=> Maltose (R11262, EC 3.2.1.1, 3.2.1.133). Catalysed by alpha-amylase: CaldiYA01_02330, CaldiYA01_19950; cyclomaltodextrinase / maltogenic alpha-amylase / neopullulanase: dexC.
* Sucrose => D-Glucose + D-Fructose. Sucrose + H2O <=> D-Fructose + D-Glucose (R00801, EC 3.2.1.10, 3.2.1.26). Catalysed by oligo-1,6-glucosidase: CaldiYA01_22440; beta-fructofuranosidase: CaldiYA01_21340, CaldiYA01_21350.
* D-Fructose => D-Fructose 6-phosphate. ATP + D-Fructose <=> ADP + D-Fructose 6-phosphate (R00760, EC 2.7.1.4). Catalysed by fructokinase: CaldiYA01_04730, scrK (CaldiYA01_21330).
* Sucrose 6-phosphate => D-Fructose + D-Glucose 6-phosphate. Sucrose 6-phosphate + H2O <=> D-Fructose + D-Glucose 6-phosphate (R03921, EC 3.2.1.26). Catalysed by beta-fructofuranosidase: CaldiYA01_21340, CaldiYA01_21350.
* Isomaltose => D-Glucose. Isomaltose + H2O <=> alpha-D-Glucose + D-Glucose (R01718, EC 3.2.1.10). Catalysed by oligo-1,6-glucosidase: CaldiYA01_22440.
* beta-D-Glucoside => D-Glucose. beta-D-Glucoside + H2O <=> D-Glucose + ROH (R03527, EC 3.2.1.21). Catalysed by beta-glucosidase: CaldiYA01_01700; beta-glucosidase: CaldiYA01_19940.

Modules complete in this genome
* Glycogen biosynthesis, glucose-1P => glycogen/starch (M00854)
